Biotin metabolism - Mycobacterium shigaense
KEGG pathway mshg00780
Organism: Mycobacterium shigaense (Prokaryotes > Bacteria > Actinomycetota > Mycobacterium)
The steps and any description are KEGG's general ones. This genome's genes are matched to them by orthology.
Class: Metabolism > Metabolism of cofactors and vitamins

Biotin biosynthesis, pimeloyl-ACP/CoA => biotin (module M00123, complete in this genome)
Step 1: Pimeloyl-[acyl-carrier protein] => 8-Amino-7-oxononanoate. Pimeloyl-[acyl-carrier protein] + L-Alanine <=> 8-Amino-7-oxononanoate + Acyl-carrier protein + CO2 (R10124, EC 2.3.1.47). Catalysed by 8-amino-7-oxononanoate synthase: bioF1 (MSG_02240).
Step 2: New starting compound: Pimeloyl-CoA => 8-Amino-7-oxononanoate. Pimeloyl-CoA + L-Alanine <=> 8-Amino-7-oxononanoate + CoA + CO2 (R03210, EC 2.3.1.47). Catalysed by 8-amino-7-oxononanoate synthase: bioF1.
Step 3: 8-Amino-7-oxononanoate => 7,8-Diaminononanoate. S-Adenosyl-L-methionine + 8-Amino-7-oxononanoate <=> S-Adenosyl-4-methylthio-2-oxobutanoate + 7,8-Diaminononanoate (R03231, EC 2.6.1.62). Catalysed by adenosylmethionine---8-amino-7-oxononanoate aminotransferase: bioA (MSG_02239).
Step 4: 7,8-Diaminononanoate => Dethiobiotin. ATP + 7,8-Diaminononanoate + CO2 <=> ADP + Orthophosphate + Dethiobiotin (R03182, EC 6.3.3.3). Catalysed by dethiobiotin synthetase: bioD (MSG_02241).
Step 5: Dethiobiotin => Biotin. Dethiobiotin + Sulfur donor + 2 S-Adenosyl-L-methionine + 2 e- + 2 H+ <=> Biotin + 2 L-Methionine + 2 5'-Deoxyadenosine (R01078, EC 2.8.1.6). Catalysed by biotin synthase: bioB (MSG_02247).

Further reactions
3-Ketoglutaryl-[acp] methyl ester => 3-Hydroxyglutaryl-[acp] methyl ester. 3-Ketoglutaryl-[acp] methyl ester + NADPH + H+ <=> 3-Hydroxyglutaryl-[acp] methyl ester + NADP+ (R10116, EC 1.1.1.100). Catalysed by 3-oxoacyl-[acyl-carrier protein] reductase: fabG2 (MSG_03619), fabG4 (MSG_00441), MSG_04192, MSG_04545, MSG_03690, MSG_00179, MSG_01239, MSG_02522, MSG_03612.
3-Ketopimeloyl-[acp] methyl ester => 3-Hydroxypimeloyl-[acp] methyl ester. 3-Ketopimeloyl-[acp] methyl ester + NADPH + H+ <=> 3-Hydroxypimeloyl-[acp] methyl ester + NADP+ (R10120, EC 1.1.1.100). Catalysed by 3-oxoacyl-[acyl-carrier protein] reductase: fabG2, fabG4, MSG_04192, MSG_04545, MSG_03690, MSG_00179, MSG_01239, MSG_02522, MSG_03612.
8-Amino-7-(carboxyamino)nonanoate => Dethiobiotin. 8-Amino-7-(carboxyamino)nonanoate + ATP <=> Dethiobiotin + ADP + Orthophosphate (R12934, EC 6.3.3.3). Catalysed by dethiobiotin synthetase: bioD.
Biotin => Biotinyl-5'-AMP. ATP + Biotin <=> Diphosphate + Biotinyl-5'-AMP (R01074, EC 6.3.4.15). Catalysed by BirA family transcriptional regulator, biotin operon repressor / biotin---[acetyl-CoA-carboxylase] ligase: birA (MSG_01157).
Biotinyl-5'-AMP => Holo-[carboxylase]. Biotinyl-5'-AMP + Apo-[carboxylase] <=> AMP + Holo-[carboxylase] (R05145, EC 6.3.4.15). Catalysed by BirA family transcriptional regulator, biotin operon repressor / biotin---[acetyl-CoA-carboxylase] ligase: birA.

Modules complete in this genome
Biotin biosynthesis, pimeloyl-ACP/CoA => biotin (M00123)
